Glycerophospholipid metabolism in Acinetobacter pittii AP 882 (part 2 of 2)
Subsystem of AGORA2 Acinetobacter pittii AP 882, a genome-scale metabolic model of Acinetobacter pittii AP 882, version 2.01. It holds 181 reactions and 24 genes.

- H2O + Phosphatidylglycerophosphate (12-methyltridecanoyl, iso-C14) -> Phosphatidylglycerol (12-methyltridecanoyl, iso-C14) + phosphate in the cytosol. isotetradecanoyl-Phosphatidylglycerophosphate phosphohydrolase (EC 3.1.3.27), encoded by Acinetobacter_pittii_AP_882__.RAST.CDS.881.
- CDP-1,2-diisotetradecanoylglycerol (12-methyl-tridecanoyl, iso-C14) + L-serine -> CMP + H+ + Phosphatidylserine (12-methyl-tridecanoyl, iso-C14) in the cytosol. isotetradecanoyl-CDPdiacylglycerol-serine O-phosphatidyltransferase (EC 2.7.8.8), encoded by Acinetobacter_pittii_AP_882__.RAST.CDS.470.
- H+ + Phosphatidylserine (12-methyl-tridecanoyl, iso-C14) -> CO2 + Phosphatidylethanolamine (12-methyl-tridecanoyl, iso-C14) in the cytosol. isotetradecanoyl-phosphatidylserine decarboxylase (EC 4.1.1.65), encoded by Acinetobacter_pittii_AP_882__.RAST.CDS.868.
- Glycerol 3-phosphate + H+ + fa3coa,Iso-C15:0 CoA Isopentadecanoyl-CoA -> 1-isopentadecanoyl-sn-glycerol 3-phosphate (13-methyl-tetradecanoyl, iso-C15) + CoA in the cytosol. isopentadecanoyl-glycerol-3-phosphate O-acyltransferase (EC 2.3.1.15), encoded by Acinetobacter_pittii_AP_882__.RAST.CDS.542.
- 1-isopentadecanoyl-sn-glycerol 3-phosphate (13-methyl-tetradecanoyl, iso-C15) + fa3coa,Iso-C15:0 CoA Isopentadecanoyl-CoA -> CoA + H+ + 1,2-diisopentadecanoyl-sn-glycerol 3-phosphate (13-methyl-tetradecanoyl, iso-C15) in the cytosol. isopentadecanoyl-1-acylglycerol-3-phosphate O-acyltransferase (EC 2.3.1.51), encoded by Acinetobacter_pittii_AP_882__.RAST.CDS.438 or Acinetobacter_pittii_AP_882__.RAST.CDS.209.
- CTP + H+ + 1,2-diisopentadecanoyl-sn-glycerol 3-phosphate (13-methyl-tetradecanoyl, iso-C15) -> CDP-1,2-diisopentadecanoylglycerol (13-methyl-tetradecanoyl, iso-C15) + Diphosphate in the cytosol. isopentadecanoyl-phosphatidate cytidylyltransferase (EC 2.7.7.41), encoded by Acinetobacter_pittii_AP_882__.RAST.CDS.3139.
- CDP-1,2-diisopentadecanoylglycerol (13-methyl-tetradecanoyl, iso-C15) + Glycerol 3-phosphate -> CMP + H+ + Phosphatidylglycerophosphate (13-methyltetradecanoyl, iso-C15) in the cytosol. isopentadecanoyl-CDPdiacylglycerolsn-glycerol-3-phosphate 3-phosphatidyltransferase (EC 2.7.8.5), encoded by Acinetobacter_pittii_AP_882__.RAST.CDS.1337.
- H2O + Phosphatidylglycerophosphate (13-methyltetradecanoyl, iso-C15) -> Phosphatidylglycerol (13-methyltetradecanoyl, iso-C15) + phosphate in the cytosol. isopentadecanoyl-Phosphatidylglycerophosphate phosphohydrolase (EC 3.1.3.27), encoded by Acinetobacter_pittii_AP_882__.RAST.CDS.881.
- CDP-1,2-diisopentadecanoylglycerol (13-methyl-tetradecanoyl, iso-C15) + L-serine -> CMP + H+ + Phosphatidylserine (13-methyl-tetradecanoyl, iso-C15) in the cytosol. isopentadecanoyl-CDPdiacylglycerol-serine O-phosphatidyltransferase (EC 2.7.8.8), encoded by Acinetobacter_pittii_AP_882__.RAST.CDS.470.
- H+ + Phosphatidylserine (13-methyl-tetradecanoyl, iso-C15) -> CO2 + Phosphatidylethanolamine (13-methyl-tetradecanoyl, iso-C15) in the cytosol. isopentadecanoyl-phosphatidylserine decarboxylase (EC 4.1.1.65), encoded by Acinetobacter_pittii_AP_882__.RAST.CDS.868.
- Glycerol 3-phosphate + H+ + fa6coa,Iso-C16:0 CoA Isohexadecanoyl-CoA -> 1-isohexadecanoyl-sn-glycerol 3-phosphate (14-methyl-pentadecanoyl, iso-C16) + CoA in the cytosol. isohexadecanoyl-glycerol-3-phosphate O-acyltransferase (EC 2.3.1.15), encoded by Acinetobacter_pittii_AP_882__.RAST.CDS.542.
- 1-isohexadecanoyl-sn-glycerol 3-phosphate (14-methyl-pentadecanoyl, iso-C16) + fa6coa,Iso-C16:0 CoA Isohexadecanoyl-CoA -> CoA + H+ + 1,2-diisohexadecanoyl-sn-glycerol 3-phosphate (14-methyl-pentadecanoyl, iso-C16) in the cytosol. isohexadecanoyl-1-acylglycerol-3-phosphate O-acyltransferase (EC 2.3.1.51), encoded by Acinetobacter_pittii_AP_882__.RAST.CDS.438 or Acinetobacter_pittii_AP_882__.RAST.CDS.209.
- CTP + H+ + 1,2-diisohexadecanoyl-sn-glycerol 3-phosphate (14-methyl-pentadecanoyl, iso-C16) -> CDP-1,2-diisohexadecanoylglycerol (14-methyl-pentadecanoyl, iso-C16) + Diphosphate in the cytosol. isohexadecanoyl-phosphatidate cytidylyltransferase (EC 2.7.7.41), encoded by Acinetobacter_pittii_AP_882__.RAST.CDS.3139.
- CDP-1,2-diisohexadecanoylglycerol (14-methyl-pentadecanoyl, iso-C16) + Glycerol 3-phosphate -> CMP + H+ + Phosphatidylglycerophosphate (14-methylpentadecanoyl, iso-C16) in the cytosol. isohexadecanoyl-CDPdiacylglycerolsn-glycerol-3-phosphate 3-phosphatidyltransferase (EC 2.7.8.5), encoded by Acinetobacter_pittii_AP_882__.RAST.CDS.1337.
- H2O + Phosphatidylglycerophosphate (14-methylpentadecanoyl, iso-C16) -> Phosphatidylglycerol (14-methylpentadecanoyl, iso-C16) + phosphate in the cytosol. isohexadecanoyl-Phosphatidylglycerophosphate phosphohydrolase (EC 3.1.3.27), encoded by Acinetobacter_pittii_AP_882__.RAST.CDS.881.
- CDP-1,2-diisohexadecanoylglycerol (14-methyl-pentadecanoyl, iso-C16) + L-serine -> CMP + H+ + Phosphatidylserine (14-methyl-pentadecanoyl, iso-C16) in the cytosol. isohexadecanoyl-CDPdiacylglycerol-serine O-phosphatidyltransferase (EC 2.7.8.8), encoded by Acinetobacter_pittii_AP_882__.RAST.CDS.470.
- H+ + Phosphatidylserine (14-methyl-pentadecanoyl, iso-C16) -> CO2 + Phosphatidylethanolamine (14-methyl-pentadecanoyl, iso-C16) in the cytosol. isohexadecanoyl-phosphatidylserine decarboxylase (EC 4.1.1.65), encoded by Acinetobacter_pittii_AP_882__.RAST.CDS.868.
- Glycerol 3-phosphate + fa11coa, Iso-C17:0 CoA Isoheptadecanoyl-CoA -> 1-isoheptadecanoyl-sn-glycerol 3-phosphate (15-methyl-hexadecanoyl, iso-C17) + CoA in the cytosol. isoheptadecanoyl-glycerol-3-phosphate O-acyltransferase (EC 2.3.1.15), encoded by Acinetobacter_pittii_AP_882__.RAST.CDS.542.
- 1-isoheptadecanoyl-sn-glycerol 3-phosphate (15-methyl-hexadecanoyl, iso-C17) + fa11coa, Iso-C17:0 CoA Isoheptadecanoyl-CoA -> CoA + 1,2-diisoheptadecanoyl-sn-glycerol 3-phosphate (15-methyl-hexadecanoyl, iso-C17) in the cytosol. isoheptadecanoyl-1-acylglycerol-3-phosphate O-acyltransferase (EC 2.3.1.51), encoded by Acinetobacter_pittii_AP_882__.RAST.CDS.438 or Acinetobacter_pittii_AP_882__.RAST.CDS.209.
- CTP + H+ + 1,2-diisoheptadecanoyl-sn-glycerol 3-phosphate (15-methyl-hexadecanoyl, iso-C17) -> CDP-1,2-diisoheptadecanoylglycerol (15-methyl-hexadecanoyl, iso-C17) + Diphosphate in the cytosol. isoheptadecanoyl-phosphatidate cytidylyltransferase (EC 2.7.7.41), encoded by Acinetobacter_pittii_AP_882__.RAST.CDS.3139.
- CDP-1,2-diisoheptadecanoylglycerol (15-methyl-hexadecanoyl, iso-C17) + Glycerol 3-phosphate -> CMP + H+ + Phosphatidylglycerophosphate (15-methyl-hexadecanoyl, iso-C17) in the cytosol. isoheptadecanoyl-CDPdiacylglycerolsn-glycerol-3-phosphate 3-phosphatidyltransferase (EC 2.7.8.5), encoded by Acinetobacter_pittii_AP_882__.RAST.CDS.1337.
- H2O + Phosphatidylglycerophosphate (15-methyl-hexadecanoyl, iso-C17) -> Phosphatidylglycerol (15-methyl-hexadecanoyl, iso-C17) + phosphate in the cytosol. isoheptadecanoyl-Phosphatidylglycerophosphate phosphohydrolase (EC 3.1.3.27), encoded by Acinetobacter_pittii_AP_882__.RAST.CDS.881.
- CDP-1,2-diisoheptadecanoylglycerol (15-methyl-hexadecanoyl, iso-C17) + L-serine -> CMP + H+ + Phosphatidylserine (15-methyl-hexadecanoyl, iso-C17) in the cytosol. isoheptadecanoyl-CDPdiacylglycerol-serine O-phosphatidyltransferase (EC 2.7.8.8), encoded by Acinetobacter_pittii_AP_882__.RAST.CDS.470.
- H+ + Phosphatidylserine (15-methyl-hexadecanoyl, iso-C17) -> CO2 + Phosphatidylethanolamine (15-methyl-hexadecanoyl, iso-C17) in the cytosol. isoheptadecanoyl-phosphatidylserine decarboxylase (EC 4.1.1.65), encoded by Acinetobacter_pittii_AP_882__.RAST.CDS.868.
- Glycerol 3-phosphate + NAD+ <-> Dihydroxyacetone phosphate + H+ + NADH in the cytosol. Glycerol-3-Phosphate Dehydrogenase (NAD) (EC 1.1.1.94), encoded by Acinetobacter_pittii_AP_882__.RAST.CDS.3454.
- Dihydroxyacetone phosphate + H2O -> glycerone + phosphate in the cytosol. Alkaline Phosphatase (EC 3.1.3.1), encoded by Acinetobacter_pittii_AP_882__.RAST.CDS.1491.
- Glycerol 3-phosphate + NADP+ -> Dihydroxyacetone phosphate + H+ + NADPH in the cytosol. glycerol-3-phosphate dehydrogenase (NADP) (EC 1.1.1.94), encoded by Acinetobacter_pittii_AP_882__.RAST.CDS.3454.
- Glycerol 3-phosphate + Ubiquinone-8 -> Dihydroxyacetone phosphate + Ubiquinol-8 in the cytosol. glycerol-3-phosphate dehydrogenase (ubiquinone-8) (EC 1.1.99.5), encoded by Acinetobacter_pittii_AP_882__.RAST.CDS.109.
- Glycerol 3-phosphate + Menaquinone 8 -> Dihydroxyacetone phosphate + Menaquinol 8 in the cytosol. glycerol-3-phosphate dehydrogenase (menaquinone-8) (EC 1.1.99.5), encoded by Acinetobacter_pittii_AP_882__.RAST.CDS.109.
- 2-Demethylmenaquinone 8 + Glycerol 3-phosphate -> 2-Demethylmenaquinol 8 + Dihydroxyacetone phosphate in the cytosol. glycerol-3-phosphate dehydrogenase (demethylmenaquinone-8) (EC 1.1.99.5), encoded by Acinetobacter_pittii_AP_882__.RAST.CDS.109.
- FAD + Glycerol 3-phosphate -> Dihydroxyacetone phosphate + FADH2 in the cytosol. glycerol 3 phosphate dehydrogenase FAD irreversible, encoded by Acinetobacter_pittii_AP_882__.RAST.CDS.109.
- CDP-1,2-ditetradecanoylglycerol + L-serine -> CMP + H+ + phosphatidylserine (ditetradecanoyl, n-C14:0) in the cytosol. Phosphatidylserine syntase (n-C14:0) (EC 2.7.8.8), encoded by Acinetobacter_pittii_AP_882__.RAST.CDS.470.
- H+ + phosphatidylserine (ditetradecanoyl, n-C14:0) -> CO2 + phosphatidylethanolamine (ditetradecanoyl, n-C14:0) in the cytosol. Phosphatidylserine decarboxylase (n-C14:0) (EC 4.1.1.65), encoded by Acinetobacter_pittii_AP_882__.RAST.CDS.868.
- 1,2-Diacyl-sn-glycerol (didodecanoyl, n-C12:0) + ATP -> ADP + H+ + 1,2-didodecanoyl-sn-glycerol 3-phosphate in the cytosol. diacylglycerol kinase (n-C12:0) (EC 2.7.1.107), encoded by Acinetobacter_pittii_AP_882__.RAST.CDS.69.
- 1,2-Diacyl-sn-glycerol (ditetradecanoyl, n-C14:0) + ATP -> ADP + H+ + 1,2-ditetradecanoyl-sn-glycerol 3-phosphate in the cytosol. diacylglycerol kinase (n-C14:0) (EC 2.7.1.107), encoded by Acinetobacter_pittii_AP_882__.RAST.CDS.69.
- 1,2-Diacyl-sn-glycerol (ditetradec-7-enoyl, n-C14:1) + ATP -> ADP + H+ + 1,2-ditetradec-7-enoyl-sn-glycerol 3-phosphate in the cytosol. diacylglycerol kinase (n-C14:1) (EC 2.7.1.107), encoded by Acinetobacter_pittii_AP_882__.RAST.CDS.69.
- 1,2-Diacyl-sn-glycerol (dihexadecanoyl, n-C16:0) + ATP -> ADP + H+ + 1,2-dihexadecanoyl-sn-glycerol 3-phosphate in the cytosol. diacylglycerol kinase (n-C16:0) (EC 2.7.1.107), encoded by Acinetobacter_pittii_AP_882__.RAST.CDS.69.
- 1,2-Diacyl-sn-glycerol (dihexadec-9-enoyl, n-C16:1) + ATP -> ADP + H+ + 1,2-dihexadec-9-enoyl-sn-glycerol 3-phosphate in the cytosol. diacylglycerol kinase (n-C16:1) (EC 2.7.1.107), encoded by Acinetobacter_pittii_AP_882__.RAST.CDS.69.
- 1,2-Diacyl-sn-glycerol (dioctadecanoyl, n-C18:0) + ATP -> ADP + H+ + 1,2-dioctadecanoyl-sn-glycerol 3-phosphate in the cytosol. diacylglycerol kinase (n-C18:0) (EC 2.7.1.107), encoded by Acinetobacter_pittii_AP_882__.RAST.CDS.69.
- 1,2-Diacyl-sn-glycerol (dioctadec-11-enoyl, n-C18:1) + ATP -> ADP + H+ + 1,2-dioctadec-11-enoyl-sn-glycerol 3-phosphate in the cytosol. diacylglycerol kinase (n-C18:1) (EC 2.7.1.107), encoded by Acinetobacter_pittii_AP_882__.RAST.CDS.69.
- sn-Glycero-3-phosphocholine + H2O -> Choline + Glycerol 3-phosphate + H+ in the cytosol. Glycerophosphodiester Phosphodiesterase (Glycerophosphocholine) (EC 3.1.4.2, 3.1.4.46), encoded by Acinetobacter_pittii_AP_882__.RAST.CDS.67 or Acinetobacter_pittii_AP_882__.RAST.CDS.1183 or Acinetobacter_pittii_AP_882__.RAST.CDS.371.
- 1,2-Dianteisoheptadecanoyl-sn-glycerol + ATP -> ADP + H+ + 1,2-dianteisoheptadecanoyl-sn-glycerol 3-phosphate (14-methyl-hexadecanoyl, anteiso-C17) in the cytosol. anteisoheptadecanoyl-Diacylglycerol kinase (EC 2.7.1.107), encoded by Acinetobacter_pittii_AP_882__.RAST.CDS.69.
- 1,2-Dianteisopentadecanoyl-sn-glycerol + ATP -> ADP + H+ + 1,2-dianteisopentadecanoyl-sn-glycerol 3-phosphate (12-methyl-tetradecanoyl, anteiso-C15) in the cytosol. anteisopentadecanoyl-Diacylglycerol kinase (EC 2.7.1.107), encoded by Acinetobacter_pittii_AP_882__.RAST.CDS.69.
- 1,2-Diisoheptadecanoyl-sn-glycerol + ATP -> ADP + H+ + 1,2-diisoheptadecanoyl-sn-glycerol 3-phosphate (15-methyl-hexadecanoyl, iso-C17) in the cytosol. isoheptadecanoyl-Diacylglycerol kinase (EC 2.7.1.107), encoded by Acinetobacter_pittii_AP_882__.RAST.CDS.69.
- 1,2-Diisohexadecanoyl-sn-glycerol + ATP -> ADP + H+ + 1,2-diisohexadecanoyl-sn-glycerol 3-phosphate (14-methyl-pentadecanoyl, iso-C16) in the cytosol. isohexadecanoyl-Diacylglycerol kinase (EC 2.7.1.107), encoded by Acinetobacter_pittii_AP_882__.RAST.CDS.69.
- 1,2-Diisopentadecanoyl-sn-glycerol + ATP -> ADP + H+ + 1,2-diisopentadecanoyl-sn-glycerol 3-phosphate (13-methyl-tetradecanoyl, iso-C15) in the cytosol. isopentadecanoyl-Diacylglycerol kinase (EC 2.7.1.107), encoded by Acinetobacter_pittii_AP_882__.RAST.CDS.69.
- 1,2-Diisotetradecanoyl-sn-glycerol + ATP -> ADP + H+ + 1,2-diisotetradecanoyl-sn-glycerol 3-phosphate (12-methyl-tridecanoyl, iso-C14) in the cytosol. isotetradecanoyl-Diacylglycerol kinase (EC 2.7.1.107), encoded by Acinetobacter_pittii_AP_882__.RAST.CDS.69.
- 1-Acyl-sn-glycero-3-phosphoethanolamine (n-C12:0) + H2O -> laurate + sn-Glycero-3-phosphoethanolamine + H+ in the cytosol. Lysophospholipase L1 (2-acylglycerophosphoethanolamine, n-C12:0) (EC 3.1.1.5), encoded by Acinetobacter_pittii_AP_882__.RAST.CDS.3282 or Acinetobacter_pittii_AP_882__.RAST.CDS.3551 or Acinetobacter_pittii_AP_882__.RAST.CDS.3205 or Acinetobacter_pittii_AP_882__.RAST.CDS.3513.
- sn-Glycero-3-phosphoethanolamine + H2O -> Ethanolamine + Glycerol 3-phosphate + H+ in the cytosol. Glycerophosphodiester phosphodiesterase (Glycerophosphoethanolamine) (EC 3.1.4.46), encoded by Acinetobacter_pittii_AP_882__.RAST.CDS.67 or Acinetobacter_pittii_AP_882__.RAST.CDS.371 or Acinetobacter_pittii_AP_882__.RAST.CDS.1183.
- 1-Acyl-sn-glycero-3-phosphoethanolamine (n-C14:0) + H2O -> sn-Glycero-3-phosphoethanolamine + H+ + tetradecanoate (n-C14:0) in the cytosol. Lysophospholipase L1 (2-acylglycerophosphoethanolamine, n-C14:0) (EC 3.1.1.5), encoded by Acinetobacter_pittii_AP_882__.RAST.CDS.3551 or Acinetobacter_pittii_AP_882__.RAST.CDS.3282 or Acinetobacter_pittii_AP_882__.RAST.CDS.3513 or Acinetobacter_pittii_AP_882__.RAST.CDS.3205.
- 1-Acyl-sn-glycero-3-phosphoethanolamine (n-C14:1) + H2O -> sn-Glycero-3-phosphoethanolamine + H+ + tetradecenoate (n-C14:1) in the cytosol. Lysophospholipase L1 (2-acylglycerophosphoethanolamine, n-C14:1) (EC 3.1.1.5), encoded by Acinetobacter_pittii_AP_882__.RAST.CDS.3551 or Acinetobacter_pittii_AP_882__.RAST.CDS.3282 or Acinetobacter_pittii_AP_882__.RAST.CDS.3205 or Acinetobacter_pittii_AP_882__.RAST.CDS.3513.
- 1-Acyl-sn-glycero-3-phosphoethanolamine (n-C16:0) + H2O -> sn-Glycero-3-phosphoethanolamine + H+ + Hexadecanoate (n-C16:0) in the cytosol. Lysophospholipase L1 (2-acylglycerophosphoethanolamine, n-C16:0) (EC 3.1.1.5), encoded by Acinetobacter_pittii_AP_882__.RAST.CDS.3205 or Acinetobacter_pittii_AP_882__.RAST.CDS.3513 or Acinetobacter_pittii_AP_882__.RAST.CDS.3551 or Acinetobacter_pittii_AP_882__.RAST.CDS.3282.
- 1-Acyl-sn-glycero-3-phosphoethanolamine (n-C16:1) + H2O -> sn-Glycero-3-phosphoethanolamine + H+ + Hexadecenoate (n-C16:1) in the cytosol. Lysophospholipase L1 (2-acylglycerophosphoethanolamine, n-C16:1) (EC 3.1.1.5), encoded by Acinetobacter_pittii_AP_882__.RAST.CDS.3205 or Acinetobacter_pittii_AP_882__.RAST.CDS.3513 or Acinetobacter_pittii_AP_882__.RAST.CDS.3551 or Acinetobacter_pittii_AP_882__.RAST.CDS.3282.
- 1-Acyl-sn-glycero-3-phosphoethanolamine (n-C18:0) + H2O -> sn-Glycero-3-phosphoethanolamine + H+ + octadecanoate (n-C18:0) in the cytosol. Lysophospholipase L1 (2-acylglycerophosphoethanolamine, n-C18:0) (EC 3.1.1.5), encoded by Acinetobacter_pittii_AP_882__.RAST.CDS.3205 or Acinetobacter_pittii_AP_882__.RAST.CDS.3513 or Acinetobacter_pittii_AP_882__.RAST.CDS.3551 or Acinetobacter_pittii_AP_882__.RAST.CDS.3282.
- 1-Acyl-sn-glycero-3-phosphoethanolamine (n-C18:1) + H2O -> sn-Glycero-3-phosphoethanolamine + H+ + octadecenoate (n-C18:1) in the cytosol. Lysophospholipase L1 (2-acylglycerophosphoethanolamine, n-C18:1) (EC 3.1.1.5), encoded by Acinetobacter_pittii_AP_882__.RAST.CDS.3551 or Acinetobacter_pittii_AP_882__.RAST.CDS.3282 or Acinetobacter_pittii_AP_882__.RAST.CDS.3513 or Acinetobacter_pittii_AP_882__.RAST.CDS.3205.
- 1-Acyl-sn-glycero-3-phosphoglycerol (n-C12:0) + H2O -> laurate + Glycerophosphoglycerol + H+ in the cytosol. Lysophospholipase L1 (2-acylglycerophosphoglycerol, n-C12:0) (EC 3.1.1.5), encoded by Acinetobacter_pittii_AP_882__.RAST.CDS.3513 or Acinetobacter_pittii_AP_882__.RAST.CDS.3205 or Acinetobacter_pittii_AP_882__.RAST.CDS.3282 or Acinetobacter_pittii_AP_882__.RAST.CDS.3551.
- Glycerophosphoglycerol + H2O -> Glycerol 3-phosphate + Glycerol + H+ in the cytosol. Glycerophosphodiester phosphodiesterase (Glycerophosphoglycerol) (EC 3.1.4.46), encoded by Acinetobacter_pittii_AP_882__.RAST.CDS.1183 or Acinetobacter_pittii_AP_882__.RAST.CDS.371 or Acinetobacter_pittii_AP_882__.RAST.CDS.67.
- 1-Acyl-sn-glycero-3-phosphoglycerol (n-C14:0) + H2O -> Glycerophosphoglycerol + H+ + tetradecanoate (n-C14:0) in the cytosol. Lysophospholipase L1 (2-acylglycerophosphoglycerol, n-C14:0) (EC 3.1.1.5), encoded by Acinetobacter_pittii_AP_882__.RAST.CDS.3282 or Acinetobacter_pittii_AP_882__.RAST.CDS.3551 or Acinetobacter_pittii_AP_882__.RAST.CDS.3513 or Acinetobacter_pittii_AP_882__.RAST.CDS.3205.
- 1-Acyl-sn-glycero-3-phosphoglycerol (n-C14:1) + H2O -> Glycerophosphoglycerol + H+ + tetradecenoate (n-C14:1) in the cytosol. Lysophospholipase L1 (2-acylglycerophosphoglycerol, n-C14:1) (EC 3.1.1.5), encoded by Acinetobacter_pittii_AP_882__.RAST.CDS.3513 or Acinetobacter_pittii_AP_882__.RAST.CDS.3205 or Acinetobacter_pittii_AP_882__.RAST.CDS.3282 or Acinetobacter_pittii_AP_882__.RAST.CDS.3551.
- 1-Acyl-sn-glycero-3-phosphoglycerol (n-C16:0) + H2O -> Glycerophosphoglycerol + H+ + Hexadecanoate (n-C16:0) in the cytosol. Lysophospholipase L1 (2-acylglycerophosphoglycerol, n-C16:0) (EC 3.1.1.5), encoded by Acinetobacter_pittii_AP_882__.RAST.CDS.3282 or Acinetobacter_pittii_AP_882__.RAST.CDS.3551 or Acinetobacter_pittii_AP_882__.RAST.CDS.3513 or Acinetobacter_pittii_AP_882__.RAST.CDS.3205.
- 1-Acyl-sn-glycero-3-phosphoglycerol (n-C16:1) + H2O -> Glycerophosphoglycerol + H+ + Hexadecenoate (n-C16:1) in the cytosol. Lysophospholipase L1 (2-acylglycerophosphoglycerol, n-C16:1) (EC 3.1.1.5), encoded by Acinetobacter_pittii_AP_882__.RAST.CDS.3513 or Acinetobacter_pittii_AP_882__.RAST.CDS.3205 or Acinetobacter_pittii_AP_882__.RAST.CDS.3282 or Acinetobacter_pittii_AP_882__.RAST.CDS.3551.
- 1-Acyl-sn-glycero-3-phosphoglycerol (n-C18:0) + H2O -> Glycerophosphoglycerol + H+ + octadecanoate (n-C18:0) in the cytosol. Lysophospholipase L1 (2-acylglycerophosphoglycerol, n-C18:0) (EC 3.1.1.5), encoded by Acinetobacter_pittii_AP_882__.RAST.CDS.3551 or Acinetobacter_pittii_AP_882__.RAST.CDS.3282 or Acinetobacter_pittii_AP_882__.RAST.CDS.3205 or Acinetobacter_pittii_AP_882__.RAST.CDS.3513.
- 1-Acyl-sn-glycero-3-phosphoglycerol (n-C18:1) + H2O -> Glycerophosphoglycerol + H+ + octadecenoate (n-C18:1) in the cytosol. Lysophospholipase L1 (2-acylglycerophosphoglycerol, n-C18:1) (EC 3.1.1.5), encoded by Acinetobacter_pittii_AP_882__.RAST.CDS.3282 or Acinetobacter_pittii_AP_882__.RAST.CDS.3551 or Acinetobacter_pittii_AP_882__.RAST.CDS.3513 or Acinetobacter_pittii_AP_882__.RAST.CDS.3205.
- 2-dodecanoyl-sn-glycerol 3-phosphate + H2O -> laurate + Glycerol 3-phosphate + 2 H+ in the cytosol. Lysophospholipase L2 (2-acylglycerophosphotidate, n-C12:0) (EC 3.1.1.5), encoded by Acinetobacter_pittii_AP_882__.RAST.CDS.3513 or Acinetobacter_pittii_AP_882__.RAST.CDS.3205 or Acinetobacter_pittii_AP_882__.RAST.CDS.3551 or Acinetobacter_pittii_AP_882__.RAST.CDS.3282.
- 2-tetradecanoyl-sn-glycerol 3-phosphate + H2O -> Glycerol 3-phosphate + 2 H+ + tetradecanoate (n-C14:0) in the cytosol. Lysophospholipase L2 (2-acylglycerophosphotidate, n-C14:0) (EC 3.1.1.5), encoded by Acinetobacter_pittii_AP_882__.RAST.CDS.3282 or Acinetobacter_pittii_AP_882__.RAST.CDS.3551 or Acinetobacter_pittii_AP_882__.RAST.CDS.3513 or Acinetobacter_pittii_AP_882__.RAST.CDS.3205.
- 2-tetradec-7-enoyl-sn-glycerol 3-phosphate + H2O -> Glycerol 3-phosphate + 2 H+ + tetradecenoate (n-C14:1) in the cytosol. Lysophospholipase L2 (2-acylglycerophosphotidate, n-C14:1) (EC 3.1.1.5), encoded by Acinetobacter_pittii_AP_882__.RAST.CDS.3282 or Acinetobacter_pittii_AP_882__.RAST.CDS.3551 or Acinetobacter_pittii_AP_882__.RAST.CDS.3205 or Acinetobacter_pittii_AP_882__.RAST.CDS.3513.
- 2-hexadecanoyl-sn-glycerol 3-phosphate + H2O -> Glycerol 3-phosphate + 2 H+ + Hexadecanoate (n-C16:0) in the cytosol. Lysophospholipase L2 (2-acylglycerophosphotidate, n-C16:0) (EC 3.1.1.5), encoded by Acinetobacter_pittii_AP_882__.RAST.CDS.3205 or Acinetobacter_pittii_AP_882__.RAST.CDS.3513 or Acinetobacter_pittii_AP_882__.RAST.CDS.3282 or Acinetobacter_pittii_AP_882__.RAST.CDS.3551.
- 2-hexadec-9-enoyl-sn-glycerol 3-phosphate + H2O -> Glycerol 3-phosphate + 2 H+ + Hexadecenoate (n-C16:1) in the cytosol. Lysophospholipase L2 (2-acylglycerophosphotidate, n-C16:1) (EC 3.1.1.5), encoded by Acinetobacter_pittii_AP_882__.RAST.CDS.3205 or Acinetobacter_pittii_AP_882__.RAST.CDS.3513 or Acinetobacter_pittii_AP_882__.RAST.CDS.3551 or Acinetobacter_pittii_AP_882__.RAST.CDS.3282.
- 2-octadecanoyl-sn-glycerol 3-phosphate + H2O -> Glycerol 3-phosphate + 2 H+ + octadecanoate (n-C18:0) in the cytosol. Lysophospholipase L2 (2-acylglycerophosphotidate, n-C18:0) (EC 3.1.1.5), encoded by Acinetobacter_pittii_AP_882__.RAST.CDS.3551 or Acinetobacter_pittii_AP_882__.RAST.CDS.3282 or Acinetobacter_pittii_AP_882__.RAST.CDS.3513 or Acinetobacter_pittii_AP_882__.RAST.CDS.3205.
- 2-octadec-11-enoyl-sn-glycerol 3-phosphate + H2O -> Glycerol 3-phosphate + 2 H+ + octadecenoate (n-C18:1) in the cytosol. Lysophospholipase L2 (2-acylglycerophosphotidate, n-C18:1) (EC 3.1.1.5), encoded by Acinetobacter_pittii_AP_882__.RAST.CDS.3282 or Acinetobacter_pittii_AP_882__.RAST.CDS.3551 or Acinetobacter_pittii_AP_882__.RAST.CDS.3205 or Acinetobacter_pittii_AP_882__.RAST.CDS.3513.
- 2-Acyl-sn-glycero-3-phosphoethanolamine (n-C12:0) + H2O -> laurate + sn-Glycero-3-phosphoethanolamine + H+ in the cytosol. Lysophospholipase L2 (2-acylglycerophosphoethanolamine, n-C12:0) (EC 3.1.1.5), encoded by Acinetobacter_pittii_AP_882__.RAST.CDS.3282 or Acinetobacter_pittii_AP_882__.RAST.CDS.3551 or Acinetobacter_pittii_AP_882__.RAST.CDS.3205 or Acinetobacter_pittii_AP_882__.RAST.CDS.3513.
- 2-Acyl-sn-glycero-3-phosphoethanolamine (n-C14:0) + H2O -> sn-Glycero-3-phosphoethanolamine + H+ + tetradecanoate (n-C14:0) in the cytosol. Lysophospholipase L2 (2-acylglycerophosphoethanolamine, n-C14:0) (EC 3.1.1.5), encoded by Acinetobacter_pittii_AP_882__.RAST.CDS.3551 or Acinetobacter_pittii_AP_882__.RAST.CDS.3282 or Acinetobacter_pittii_AP_882__.RAST.CDS.3513 or Acinetobacter_pittii_AP_882__.RAST.CDS.3205.
- 2-Acyl-sn-glycero-3-phosphoethanolamine (n-C14:1) + H2O -> sn-Glycero-3-phosphoethanolamine + H+ + tetradecenoate (n-C14:1) in the cytosol. Lysophospholipase L2 (2-acylglycerophosphoethanolamine, n-C14:1) (EC 3.1.1.5), encoded by Acinetobacter_pittii_AP_882__.RAST.CDS.3205 or Acinetobacter_pittii_AP_882__.RAST.CDS.3513 or Acinetobacter_pittii_AP_882__.RAST.CDS.3282 or Acinetobacter_pittii_AP_882__.RAST.CDS.3551.
- 2-Acyl-sn-glycero-3-phosphoethanolamine (n-C16:0) + H2O -> sn-Glycero-3-phosphoethanolamine + H+ + Hexadecanoate (n-C16:0) in the cytosol. Lysophospholipase L2 (2-acylglycerophosphoethanolamine, n-C16:0) (EC 3.1.1.5), encoded by Acinetobacter_pittii_AP_882__.RAST.CDS.3551 or Acinetobacter_pittii_AP_882__.RAST.CDS.3282 or Acinetobacter_pittii_AP_882__.RAST.CDS.3205 or Acinetobacter_pittii_AP_882__.RAST.CDS.3513.
- 2-Acyl-sn-glycero-3-phosphoethanolamine (n-C16:1) + H2O -> sn-Glycero-3-phosphoethanolamine + H+ + Hexadecenoate (n-C16:1) in the cytosol. Lysophospholipase L2 (2-acylglycerophosphoethanolamine, n-C16:1) (EC 3.1.1.5), encoded by Acinetobacter_pittii_AP_882__.RAST.CDS.3513 or Acinetobacter_pittii_AP_882__.RAST.CDS.3205 or Acinetobacter_pittii_AP_882__.RAST.CDS.3282 or Acinetobacter_pittii_AP_882__.RAST.CDS.3551.
- 2-Acyl-sn-glycero-3-phosphoethanolamine (n-C18:0) + H2O -> sn-Glycero-3-phosphoethanolamine + H+ + octadecanoate (n-C18:0) in the cytosol. Lysophospholipase L2 (2-acylglycerophosphoethanolamine, n-C18:0) (EC 3.1.1.5), encoded by Acinetobacter_pittii_AP_882__.RAST.CDS.3282 or Acinetobacter_pittii_AP_882__.RAST.CDS.3551 or Acinetobacter_pittii_AP_882__.RAST.CDS.3205 or Acinetobacter_pittii_AP_882__.RAST.CDS.3513.
- 2-Acyl-sn-glycero-3-phosphoethanolamine (n-C18:1) + H2O -> sn-Glycero-3-phosphoethanolamine + H+ + octadecenoate (n-C18:1) in the cytosol. Lysophospholipase L2 (2-acylglycerophosphoethanolamine, n-C18:1) (EC 3.1.1.5), encoded by Acinetobacter_pittii_AP_882__.RAST.CDS.3205 or Acinetobacter_pittii_AP_882__.RAST.CDS.3513 or Acinetobacter_pittii_AP_882__.RAST.CDS.3551 or Acinetobacter_pittii_AP_882__.RAST.CDS.3282.
- 2-Acyl-sn-glycero-3-phosphoglycerol (n-C12:0) + H2O -> laurate + Glycerophosphoglycerol + H+ in the cytosol. Lysophospholipase L2 (2-acylglycerophosphoglycerol, n-C12:0) (EC 3.1.1.5), encoded by Acinetobacter_pittii_AP_882__.RAST.CDS.3282 or Acinetobacter_pittii_AP_882__.RAST.CDS.3551 or Acinetobacter_pittii_AP_882__.RAST.CDS.3205 or Acinetobacter_pittii_AP_882__.RAST.CDS.3513.
- 2-Acyl-sn-glycero-3-phosphoglycerol (n-C14:0) + H2O -> Glycerophosphoglycerol + H+ + tetradecanoate (n-C14:0) in the cytosol. Lysophospholipase L2 (2-acylglycerophosphoglycerol, n-C14:0) (EC 3.1.1.5), encoded by Acinetobacter_pittii_AP_882__.RAST.CDS.3513 or Acinetobacter_pittii_AP_882__.RAST.CDS.3205 or Acinetobacter_pittii_AP_882__.RAST.CDS.3282 or Acinetobacter_pittii_AP_882__.RAST.CDS.3551.
- 2-Acyl-sn-glycero-3-phosphoglycerol (n-C14:1) + H2O -> Glycerophosphoglycerol + H+ + tetradecenoate (n-C14:1) in the cytosol. Lysophospholipase L2 (2-acylglycerophosphoglycerol, n-C14:1) (EC 3.1.1.5), encoded by Acinetobacter_pittii_AP_882__.RAST.CDS.3513 or Acinetobacter_pittii_AP_882__.RAST.CDS.3205 or Acinetobacter_pittii_AP_882__.RAST.CDS.3282 or Acinetobacter_pittii_AP_882__.RAST.CDS.3551.
- 2-Acyl-sn-glycero-3-phosphoglycerol (n-C16:0) + H2O -> Glycerophosphoglycerol + H+ + Hexadecanoate (n-C16:0) in the cytosol. Lysophospholipase L2 (2-acylglycerophosphoglycerol, n-C16:0) (EC 3.1.1.5), encoded by Acinetobacter_pittii_AP_882__.RAST.CDS.3551 or Acinetobacter_pittii_AP_882__.RAST.CDS.3282 or Acinetobacter_pittii_AP_882__.RAST.CDS.3205 or Acinetobacter_pittii_AP_882__.RAST.CDS.3513.
- 2-Acyl-sn-glycero-3-phosphoglycerol (n-C16:1) + H2O -> Glycerophosphoglycerol + H+ + Hexadecenoate (n-C16:1) in the cytosol. Lysophospholipase L2 (2-acylglycerophosphoglycerol, n-C16:1) (EC 3.1.1.5), encoded by Acinetobacter_pittii_AP_882__.RAST.CDS.3205 or Acinetobacter_pittii_AP_882__.RAST.CDS.3513 or Acinetobacter_pittii_AP_882__.RAST.CDS.3551 or Acinetobacter_pittii_AP_882__.RAST.CDS.3282.
- 2-Acyl-sn-glycero-3-phosphoglycerol (n-C18:0) + H2O -> Glycerophosphoglycerol + H+ + octadecanoate (n-C18:0) in the cytosol. Lysophospholipase L2 (2-acylglycerophosphoglycerol, n-C18:0) (EC 3.1.1.5), encoded by Acinetobacter_pittii_AP_882__.RAST.CDS.3551 or Acinetobacter_pittii_AP_882__.RAST.CDS.3282 or Acinetobacter_pittii_AP_882__.RAST.CDS.3205 or Acinetobacter_pittii_AP_882__.RAST.CDS.3513.
- 2-Acyl-sn-glycero-3-phosphoglycerol (n-C18:1) + H2O -> Glycerophosphoglycerol + H+ + octadecenoate (n-C18:1) in the cytosol. Lysophospholipase L2 (2-acylglycerophosphoglycerol, n-C18:1) (EC 3.1.1.5), encoded by Acinetobacter_pittii_AP_882__.RAST.CDS.3513 or Acinetobacter_pittii_AP_882__.RAST.CDS.3205 or Acinetobacter_pittii_AP_882__.RAST.CDS.3282 or Acinetobacter_pittii_AP_882__.RAST.CDS.3551.